Glycolysis / Gluconeogenesis in Mycoplasma sturni DSM 22021
Subsystem of EMBL GEMs Mycoplasma sturni DSM 22021, a genome-scale metabolic model of Mycoplasma sturni DSM 22021. It holds 13 reactions and 15 genes.
The model file names no subsystems; reactions are grouped by the subsystem or pathway that their identifiers have in BiGG, VMH, KEGG or MetaCyc, so a group may be only a fragment of its pathway.

1. Enolase, EC 4.2.1.11
   D-Glycerate 2-phosphate <-> H2O + Phosphoenolpyruvate  (cytosol)
   Genes: WP_036463757.1

2. Pyruvate kinase, EC 2.7.1.40
   ADP + H+ + Phosphoenolpyruvate -> ATP + Pyruvate  (cytosol)
   Genes: WP_036464150.1

3. Pyruvate dehydrogenase, EC 2.3.1.12
   CoA + NAD+ + Pyruvate -> Acetyl-CoA + CO2 + NADH  (cytosol)
   Genes: (WP_036464755.1 and WP_036464757.1 and WP_036464760.1) or (WP_036464755.1 and WP_036464757.1 and WP_036464760.1 and WP_036464770.1)

4. Glucose 6 phosphate isomerase, EC 5.3.1.9
   Beta D glucose 6 phosphate <-> D-Fructose 6-phosphate  (cytosol)

5. Phosphofructokinase, EC 2.7.1.11
   ATP + D-Fructose 6-phosphate -> ADP + D-Fructose 1,6-bisphosphate + H+  (cytosol)
   Genes: WP_036464735.1

6. Fructose-bisphosphate aldolase, EC 4.1.2.13
   D-Fructose 1,6-bisphosphate <-> Dihydroxyacetone phosphate + Glyceraldehyde 3-phosphate  (cytosol)
   Genes: WP_036464353.1

7. Triose-phosphate isomerase, EC 5.3.1.1
   Dihydroxyacetone phosphate <-> Glyceraldehyde 3-phosphate  (cytosol)
   Genes: WP_036464103.1

8. Glyceraldehyde-3-phosphate dehydrogenase, EC 1.2.1.59
   Glyceraldehyde 3-phosphate + NAD+ + Phosphate <-> 3-Phospho-D-glyceroyl phosphate + H+ + NADH  (cytosol)
   Genes: WP_036464903.1

9. Phosphoglycerate kinase, EC 2.7.2.3
   3-Phospho-D-glycerate + ATP <-> 3-Phospho-D-glyceroyl phosphate + ADP  (cytosol)
   Genes: WP_036464103.1 or WP_036464303.1

10. Glucose-6-phosphate isomerase, EC 5.3.1.9
   D-Glucose 6-phosphate <-> D-Fructose 6-phosphate  (cytosol)
   Genes: WP_036463568.1

11. Glucose-6-phosphate phosphatase, EC 3.1.3.9
   D-Glucose 6-phosphate + H2O -> D-Glucose + Phosphate  (cytosol)
   Genes: WP_036463517.1 or WP_036463519.1

12. Glycine-cleavage complex, EC 1.8.1.4
   NAD+ + Dihydrolipolprotein -> H+ + NADH + Lipoylprotein  (cytosol)
   Genes: WP_036464755.1

13. Phosphoglycerate mutase, EC 5.4.2.12
   D-Glycerate 2-phosphate <-> 3-Phospho-D-glycerate  (cytosol)
   Genes: WP_036464031.1

Genes: WP_036463757.1, WP_036464353.1, WP_036463517.1, WP_036463519.1, WP_036464903.1, WP_036464755.1, WP_036464757.1, WP_036464760.1, WP_036464770.1, WP_036464735.1, WP_036463568.1, WP_036464103.1, WP_036464303.1, WP_036464031.1, WP_036464150.1